A KEGG organism pathway
Organism: Myotis lucifugus (little brown bat) (Eukaryotes > Animals > Mammals > Chiroptera) (part 1 of 2)
Projected from a reference pathway through KEGG orthologs, so not all of it need apply to this organism.

## Interactions and regulation (reference wiring, genes placed by orthology)
  Key: -> activation, -| inhibition, => induced expression, =| repressed expression, --- binding, -+- dissociation, ..> indirect effect, -/- lost interaction, ... state change.
  Testosterone -> AR
  Dihydrotestosterone -> AR
  the complex of AR + HSP90AB1/HSP90AA1/HSP90B1 -> AR
  Progesterone/Flutamide/Estradiol-17beta -> AR
  PTCH1 -| SMO
  SMO -> SUFU
  SUFU -/- GLI1/GLI3
  GLI1/GLI3 => BMP2/BMP4; GLI1; WNT1 group (WNT1, WNT2, WNT2B, WNT3, WNT5A, WNT5B, WNT6, WNT7A, WNT8A, WNT8B, WNT9A, WNT9B, WNT10A, WNT10B, WNT11, WNT16); HHIP; PTCH1/PTCH2
  JAG1 -> NOTCH1/NOTCH2/NOTCH3
  NOTCH1/NOTCH2/NOTCH3 => ERBB2; HES1; HEY1/HEY2/HEYL; FLT4
  DLL1/DLL3/DLL4 -> NOTCH1/NOTCH2/NOTCH3
  Fumarate -| EGLN3/EGLN2
  EGLN3/EGLN2 -/- HIF1A/EPAS1
  HIF1A/EPAS1 => SLC2A1; VEGFA group (VEGFA, VEGFB, PGF, VEGFD, VEGFC); PDGFB; TGFB1/TGFB2/TGFB3; TGFA
  HIF1A/EPAS1 --- ARNT; EP300/CREBBP
  the complex of ELOB + ELOC + VHL + CUL2 + RBX1 -/- HIF1A/EPAS1
  Acrolein -| KEAP1
  KEAP1 -| NFE2L2
  NFE2L2 => HMOX1; NQO1; MGST2 group (MGST2, MGST1, GSTO1, MGST3, GSTM3, GSTP1, 102430427 [GST], 102431070 [GST], 102432189 [GST], 102432511 [GST], 102432817 [GST], 102431879 [GST], 102424733 [GST], 102441519 [GST], 106695855 [GST], 102430748 [GST], 102438019 [GST], 102430222 [GST]); TXNRD1/TXNRD2/TXNRD3
  4-Hydroxynonenal -| KEAP1
  Superoxide -| KEAP1
  Hydrogen peroxide -| KEAP1
  Hydroperoxyl radical -| KEAP1
  Hydroxyl radical -| KEAP1
  FASLG -> FAS
  FAS -> FADD
  FADD -> CASP8
  CASP8 -> BID
  BID ..> 102420929 [CYC] group (102420929 [CYC], 102436841 [CYC], 102419640 [CYC], 102424392 [CYC], 102422013 [CYC], 102421025 [CYC])
  102420929 [CYC] group -> CASP9
  102420929 [CYC] group --- APAF1
  CASP9 -> CASP3/CASP7
  TGFB1/TGFB2/TGFB3 -> the complex of TGFBR1 + TGFBR2
  the complex of TGFBR1 + TGFBR2 -/- SMAD2/SMAD3
  SMAD2/SMAD3 --- SMAD4
  the complex of CASP9 + APPL1 -/- CASP3
  Nitric oxide -| KEAP1
  BCL2L1 -| BAX; BAK1
  BAK1 -> 102420929 [CYC] group
  BAX -> 102420929 [CYC] group
  PMAIP1 -| BCL2
  BCL2 -| BAX
  BAD -| BCL2
  BBC3 -| BCL2
  MECOM -> the complex of CTBP1/CTBP2 + HDAC1/HDAC2
  WNT1 group -> the complex of FZD1 group (FZD1, FZD7, FZD3, FZD4, FZD5, FZD8, FZD6, FZD9) + LRP6/LRP5
  the complex of FZD1 group + LRP6/LRP5 -> DVL2/DVL3
  DVL2/DVL3 -| GSK3B
  GSK3B -/- CTNNB1
  CTNNB1 -> TCF7 group (TCF7, TCF7L1, TCF7L2, LEF1)
  TCF7 group => BIRC5/102427260 [BIRC5]; MYC; CCND1
  F2 -> F2R group (F2R, F2RL3, LPAR1, LPAR2, LPAR3, LPAR4, LPAR5, LPAR6, AGTR1); CXCR4
  AGT -> F2R group; CXCR4
  102425438 [FRAT1] --- DVL2/DVL3
  RUNX1/MECOM -> the complex of CTBP1/CTBP2 + HDAC1/HDAC2
  Prostaglandin E2 -> PTGER1 group (PTGER1, PTGER2, PTGER3, PTGER4)
  CXCL12 -> CXCR4
  1-Acyl-sn-glycerol 3-phosphate -> F2R group; CXCR4
  102419422 [CDKN2A] -/- MDM2
  MDM2 -| TP53
  TP53 -/- CDKN1A; GADD45B/GADD45A/GADD45G; BAK1; POLK; BAX; DDB2
  CDKN1A -| the complex of CCND1/CCND2/CCND3 + CDK4/CDK6
  the complex of CCND1/CCND2/CCND3 + CDK4/CDK6 phosphorylates RB1
  RB1 -+- E2F1/E2F2/E2F3
  COL4A5 group (COL4A5, COL4A2, COL4A1, COL4A6, COL4A3, COL4A4, LAMA1, LAMA2, LAMA5, LAMA3, LAMA4, LAMB1, LAMB3, LAMB4, LAMC1, LAMC2, LAMC3, FN1, 106694687 [LAMA3_5], 102433247 [LAMC3]) -> the complex of ITGB1 + ITGA2 group (ITGA2, ITGA2B, ITGA3, ITGA6, ITGAV)
  the complex of ITGB1 + ITGA2 group -> PTK2
  PTK2 -> PIK3CD group (PIK3CD, PIK3CB, PIK3CA, PIK3R1, PIK3R2, PIK3R3, 102441522 [PIK3R1_2_3], 102419324 [PIK3R1_2_3])
  PIK3CD group -> Phosphatidylinositol-3,4,5-trisphosphate
  Phosphatidylinositol-3,4,5-trisphosphate -> AKT2/AKT3
  AKT2/AKT3 -| GSK3B; CASP9; BAD; FOXO1; CDKN1B; CDKN1A (phosphorylation)
  AKT2/AKT3 -> CHUK/IKBKB/IKBKG; MTOR; MDM2 (phosphorylation)
  CHUK/IKBKB/IKBKG phosphorylates NFKBIA
  NFKBIA -+- NFKB1/NFKB2/RELA
  NFKB1/NFKB2/RELA => PTGS2; NOS2; BCL2; BIRC2/BIRC3/XIAP; BCL2L1; TRAF1 group (TRAF1, TRAF3, TRAF4, TRAF5, TRAF6); CCND1
  MTOR -> RPS6KB2/RPS6KB1 (phosphorylation)
  BAD -| BCL2L1
  F2 -> BDKRB1 group (BDKRB1, BDKRB2, EDNRA, EDNRB)
  BDKRB1 group -> GNAQ/GNA11
  GNAQ/GNA11 -> PLCB3 group (PLCB3, PLCB2, PLCB1, PLCB4, 102432706 [PLCB])
  PLCB3 group -> D-myo-Inositol 1,4,5-trisphosphate; Diacylglycerol; Calcium cation
  Calcium cation -> RASGRP1 group (RASGRP1, RASGRP2, RASGRP3, RASGRP4)
  RASGRP1 group -> KRAS/NRAS
  KRAS/NRAS -> ARAF/BRAF/RAF1; PIK3CD group; RASSF1; 102418938 [RALGDS]
  ARAF/BRAF/RAF1 -> MAP2K1/MAP2K2 (phosphorylation)
  MAP2K1/MAP2K2 -> MAPK1/MAPK3 (phosphorylation)
  MAPK1/MAPK3 -> JUN; FOS; MYC; ETS1; RPS6KA5 (phosphorylation)
  MYC => VEGFA group; CXCL8; MMP2 group (MMP2, MMP9, 102426724 [MMP1], 102432629 [MMP1]); CCND1; CDK4
  FOS => VEGFA group; CXCL8; MMP2 group; CCND1; CDK4
  JUN => VEGFA group; CXCL8; MMP2 group; CCND1; CDK4
  RPS6KA5 => MYC
  ETS1 => VEGFA group; MMP2 group; CXCL8; CCND1; CDK4
  RASSF1 -/- STK4; CCND1
  102418938 [RALGDS] -> RALA/RALB; RAC1 group (RAC1, RAC2, RHOA, 102430746 [RHOA])
  RAC1 group ..> MAPK8/MAPK10/MAPK9
  RALA/RALB -> RALBP1; PLD1/PLD2
  PLD1/PLD2 -> Phosphatidate
  RALBP1 -| CDC42/RAC1/RAC2
  Diacylglycerol -> PRKCA/PRKCB/102419083 [PRKCG]; RASGRP1 group
  KNG1 group (KNG1, 102432691 [KNG], 111825105 [KNG], 102433011 [KNG], 102442936 [KNG], 102441373 [KNG], 102432377 [KNG]) -> BDKRB1 group
  EDN1 -> BDKRB1 group
  ABL1 -> STAT5A/102424720 [STAT5B]; GRB2
  ABL1 -> the complex of CRK/CRKL + CBL (phosphorylation)
  the complex of CRK/CRKL + CBL -> PIK3CD group
  STAT5A/102424720 [STAT5B] => BCL2L1; PIM1/PIM2
  GRB2 -> SOS1/SOS2
  SOS1/SOS2 -> KRAS/NRAS
  PTEN -/- Phosphatidylinositol-3,4,5-trisphosphate
  NKX3-1 -/- AKT2/AKT3
  102419422 [CDKN2A] -/- the complex of CCND1/CCND2/CCND3 + CDK4/CDK6
  TERT -> DNA
  the complex of MYC + MAX -| ZBTB17
  the complex of MYC + MAX => CKS1B/CKS2
  ZBTB17 => CDKN2B
  CDKN2B -| the complex of CCND1/CCND2/CCND3 + CDK4/CDK6
  CKS1B/CKS2 -> the complex of SKP2 + SKP1/CUL1/RBX1
  the complex of SKP2 + SKP1/CUL1/RBX1 -| CDKN1B
  CDKN1B -| the complex of CDK2 + CCNE1/CCNE2
  the complex of CDK2 + CCNE1/CCNE2 phosphorylates RB1
  AGT -> BDKRB1 group
  IL2 group (IL2, IL4, IL5, IL6, IL7, IL12A, IL12B, IL13, IL15, IL23A, EPO, IFNG, 106699073 [IL3]) -> IL2RA group (IL2RA, IL2RB, IL2RG, IL4R, IL5RA, IL6R, IL6ST, IL7R, IL12RB1, IL12RB2, IL13RA1, IL15RA, IL23R, EPOR, IFNAR1, IFNAR2, IFNGR1, IFNGR2, 102423070 [IL4R], 102441934 [IL6ST])
  IL2RA group -> JAK1/JAK2/JAK3
  JAK1/JAK2/JAK3 -> STAT3; STAT1; STAT5A/102424720 [STAT5B]; STAT2/STAT4/STAT6 (phosphorylation)
  STAT3 => VEGFA group
  STAT1 => VEGFA group
  TGFA -> EGFR
  EGFR -> PIK3CD group; JAK1/JAK2/JAK3; PLCG1/PLCG2
  PLCG1/PLCG2 -> Diacylglycerol; Calcium cation
  PRKCA/PRKCB/102419083 [PRKCG] -> ARAF/BRAF/RAF1; ELK1
  PRKCA/PRKCB/102419083 [PRKCG] ..> KRAS/NRAS
  Calcium cation -> PRKCA/PRKCB/102419083 [PRKCG]; CALM2 group (CALM2, CALML4, CALM1, 102417912 [CALM], 102419493 [CALM], 102419808 [CALM], 102440407 [CALM], 102443136 [CALM])
  CALM2 group -> CAMK2G/CAMK2A/102428043 [CAMK2]
  CAMK2G/CAMK2A/102428043 [CAMK2] -> KRAS/NRAS (indirect effect)
  PDGFA/PDGFB -> PDGFRA/PDGFRB
  PDGFRA/PDGFRB -> PLCG1/PLCG2; GRB2; PIK3CD group
  IGF1 -> IGF1R
  IGF1R -> PLCG1/PLCG2; GRB2; PIK3CD group
  KITLG -> KIT
  KIT -> PIK3CD group; GRB2
  EGF -> EGFR
  ERBB2 -> PIK3CD group; JAK1/JAK2/JAK3
  FLT3 -> PIK3CD group; GRB2
  EML4/ALK -> JAK1/JAK2/JAK3; PIK3CD group
  EML4/ALK -> KRAS/NRAS (indirect effect)
  RASSF5 --- RASSF1
  HGF -> MET
  MET -> GRB2
  FGF1 group (FGF1, FGF2, FGF16, FGF10, FGF6, FGF5, FGF20, FGF9, FGF4, FGF7, FGF22, FGF8, FGF3, FGF18, FGF17, FGF19, FGF21, FGF23, 102439118 [FGF21]) -> FGFR1/FGFR4
  FGFR1/FGFR4 -> GRB2
  NTRK1 group (NTRK1, TPM3, TPR, TFG) ..> KRAS/NRAS
  RET/CCDC6/NCOA4 ..> KRAS/NRAS
  RASSF1 -/- KRAS/NRAS
  DAPK2/DAPK1/DAPK3 -/- MAPK1/MAPK3
  PAX8/PPARG --- RXRA/RXRB/RXRG
  Estradiol-17beta --- the complex of NCOA1/NCOA3 + FOS/JUN/SP1 + ESR1/ESR2
  the complex of NCOA1/NCOA3 + FOS/JUN/SP1 + ESR1/ESR2 => CCND1; MYC; PPARD
  ZBTB16/RARA => JUP; CCNA2/CCNA1
  JUP => PPARD; MYC; CCND1
  JUP --- TCF7 group
  PML/RARA => JUP; CCNA2/CCNA1
  RUNX1/RUNX1T1 => JUP
  RUNX1/RUNX1T1 -/- CSF1R
  RUNX1 -/- CSF1R
  EML4/ALK -> PLCG1/PLCG2
  Retinoate/9-cis-Retinoic acid -/- the complex of RARB + RXRA/RXRB/RXRG
  Estradiol-17beta --- ESR1/ESR2

## Genes
  CASP3 (102438419): caspase-3 isoform X3 [K02187; EC 3.4.22.56]
  CASP9 (102428235): caspase-9 isoform X2 [K04399; EC 3.4.22.62]
  APPL1 (102438518): DCC-interacting protein 13-alpha isoform X1 [K08733]
  CDH1 (102430843): cadherin-1 isoform X2 [K05689]
  CTNNB1 (102441147): catenin beta-1 isoform X1 [K02105]
  CTNNA1 (102438484): catenin alpha-1 isoform X1 [K05691]
  CTNNA2 (102439453): catenin alpha-2 isoform X4 [K05691]
  CTNNA3 (102420650): catenin alpha-3 [K05691]
  AXIN1 (102421524): axin-1 isoform X1 [K02157]
  AXIN2 (102432404): axin-2 [K04385]
  APC (102438347): adenomatous polyposis coli protein isoform X2 [K02085]
  APC2 (102420488): adenomatous polyposis coli protein 2 isoform X1 [K02085]
  GSK3B (102428794): glycogen synthase kinase-3 beta isoform X13 [K03083; EC 2.7.11.26]
  TCF7 (102433022): transcription factor 7 isoform X4 [K02620]
  TCF7L1 (102417756): transcription factor 7-like 1 [K04490]
  TCF7L2 (102428683): transcription factor 7-like 2 isoform X5 [K04491]
  LEF1 (102439262): lymphoid enhancer-binding factor 1 isoform X3 [K04492]
  BIRC5 (102439527): baculoviral IAP repeat-containing protein 5 [K08731]
  102427260: baculoviral IAP repeat-containing protein 5-like [K08731]
  MYC (102426511): myc proto-oncogene protein [K04377]
  CCND1 (102441858): G1/S-specific cyclin-D1 isoform X1 [K04503]
  WNT1 (102433775): proto-oncogene Wnt-1 [K03209]
  WNT2 (102417121): protein Wnt-2 [K00182]
  WNT2B (102440610): LOW QUALITY PROTEIN: protein Wnt-2b [K00182]
  WNT3 (102429304): proto-oncogene Wnt-3 [K00312]
  WNT5A (102422483): protein Wnt-5a [K00444]
  WNT5B (102436468): protein Wnt-5b [K00444]
  WNT6 (102420490): protein Wnt-6 [K00445]
  WNT7A (102440256): protein Wnt-7a [K00572]
  WNT8A (102417803): protein Wnt-8a isoform X1 [K00714]
  WNT8B (102427177): protein Wnt-8b [K00714]
  WNT9A (102427165): protein Wnt-9a [K01064]
  WNT9B (102417616): protein Wnt-9b [K01064]
  WNT10A (102425605): protein Wnt-10a isoform X1 [K01357]
  WNT10B (102436360): protein Wnt-10b [K01357]
  WNT11 (102429600): protein Wnt-11 isoform X1 [K01384]
  WNT16 (102440107): LOW QUALITY PROTEIN: protein Wnt-16 [K01558]
  FZD1 (102438581): frizzled-1 [K02432]
  FZD7 (102433622): frizzled-7 [K02432]
  FZD3 (102437539): frizzled-3 isoform X1 [K02329]
  FZD4 (102432960): frizzled-4 isoform X1 [K02354]
  FZD5 (102429852): LOW QUALITY PROTEIN: frizzled-5 [K02375]
  FZD8 (102420951): LOW QUALITY PROTEIN: frizzled-8 [K02375]
  FZD6 (102442257): frizzled-6 [K02376]
  FZD9 (102435819): LOW QUALITY PROTEIN: frizzled-9 [K02842]
  LRP6 (102427391): low-density lipoprotein receptor-related protein 6 isoform X1 [K03068]
  LRP5 (102423336): LOW QUALITY PROTEIN: low-density lipoprotein receptor-related protein 5 [K03068]
  DVL2 (102424701): segment polarity protein dishevelled homolog DVL-2 [K02353]
  DVL3 (102419260): segment polarity protein dishevelled homolog DVL-3 [K02353]
  102425438: proto-oncogene FRAT1 [K03069]
  F2 (102428075): prothrombin [K01313; EC 3.4.21.5]
  AGT (102429375): angiotensinogen [K09821]
  F2R (102421923): proteinase-activated receptor 1 [K03914]
  F2RL3 (102427056): LOW QUALITY PROTEIN: proteinase-activated receptor 4 [K04236]
  LPAR1 (102418229): LOW QUALITY PROTEIN: lysophosphatidic acid receptor 1 [K04289]
  LPAR2 (102420275): lysophosphatidic acid receptor 2 [K04291]
  LPAR3 (102417048): lysophosphatidic acid receptor 3 isoform X1 [K04294]
  LPAR4 (102443146): lysophosphatidic acid receptor 4 [K04275]
  LPAR5 (102423544): lysophosphatidic acid receptor 5 [K08390]
  LPAR6 (102435690): lysophosphatidic acid receptor 6 [K04273]
  AGTR1 (102418550): type-1 angiotensin II receptor [K04166]
  GNA13 (102436989): guanine nucleotide-binding protein subunit alpha-13 isoform X2 [K04639]
  ARHGEF12 (102438169): rho guanine nucleotide exchange factor 12 [K07532]
  ARHGEF11 (102432130): LOW QUALITY PROTEIN: rho guanine nucleotide exchange factor 11 [K12331]
  ARHGEF1 (102440463): LOW QUALITY PROTEIN: rho guanine nucleotide exchange factor 1 [K12330]
  PLEKHG5 (102435919): LOW QUALITY PROTEIN: pleckstrin homology domain-containing family G member 5 [K19464]
  RHOA (102422264): transforming protein RhoA [K04513]
  102430746: transforming protein RhoA-like isoform X1 [K04513]
  ROCK1 (102419225): rho-associated protein kinase 1 isoform X1 [K04514; EC 2.7.11.39]
  ROCK2 (102431516): rho-associated protein kinase 2 [K17388; EC 2.7.11.39]
  CXCL12 (102416999): stromal cell-derived factor 1 isoform X1 [K10031]
  CXCR4 (102427675): C-X-C chemokine receptor type 4 [K04189]
  GNAI2 (102427230): guanine nucleotide-binding protein G(i) subunit alpha-2 [K04630]
  102429580: guanine nucleotide-binding protein G(i) subunit alpha-1 [K04630]
  GNAI3 (102431273): guanine nucleotide-binding protein G(k) subunit alpha [K04630]
  PTGER1 (102420060): LOW QUALITY PROTEIN: prostaglandin E2 receptor EP1 subtype [K04258]
  PTGER2 (102442700): prostaglandin E2 receptor EP2 subtype [K04259]
  PTGER3 (102442487): prostaglandin E2 receptor EP3 subtype isoform X2 [K04260]
  PTGER4 (102437889): prostaglandin E2 receptor EP4 subtype [K04261]
  GNAS (102428502): guanine nucleotide-binding protein G(s) subunit alpha isoforms short isoform X11 [K04632]
  102433989: neuroendocrine secretory protein 55-like [K04632]
  ADCY2 (102430354): adenylate cyclase type 2 isoform X2 [K08042; EC 4.6.1.1]
  ADCY3 (102442682): adenylate cyclase type 3 [K08043; EC 4.6.1.1]
  ADCY4 (102417969): adenylate cyclase type 4 isoform X1 [K08044; EC 4.6.1.1]
  ADCY5 (102425254): LOW QUALITY PROTEIN: adenylate cyclase type 5 [K08045; EC 4.6.1.1]
  ADCY6 (102433159): LOW QUALITY PROTEIN: adenylate cyclase type 6 [K08046; EC 4.6.1.1]
  ADCY8 (102423495): adenylate cyclase type 8 isoform X1 [K08048; EC 4.6.1.1]
  ADCY9 (102422477): adenylate cyclase type 9 isoform X1 [K08049; EC 4.6.1.1]
  PRKACB (102437773): cAMP-dependent protein kinase catalytic subunit beta isoform X1 [K04345; EC 2.7.11.11]
  PRKACA (102417960): LOW QUALITY PROTEIN: cAMP-dependent protein kinase catalytic subunit alpha [K04345; EC 2.7.11.11]
  GNB1 (102420431): guanine nucleotide-binding protein G(I)/G(S)/G(T) subunit beta-1 [K04536]
  GNB2 (102420482): guanine nucleotide-binding protein G(I)/G(S)/G(T) subunit beta-2 [K04537]
  GNB3 (102428334): guanine nucleotide-binding protein G(I)/G(S)/G(T) subunit beta-3 [K07825]
  GNB4 (102431535): guanine nucleotide-binding protein subunit beta-4 isoform X1 [K04538]
  GNB5 (102420203): guanine nucleotide-binding protein subunit beta-5 [K04539]
  GNG2 (102441805): guanine nucleotide-binding protein G(I)/G(S)/G(O) subunit gamma-2 [K07826]
  GNG5 (102442437): guanine nucleotide-binding protein G(I)/G(S)/G(O) subunit gamma-5 [K04542]
  GNG7 (102428001): guanine nucleotide-binding protein G(I)/G(S)/G(O) subunit gamma-7 [K04543]
  102422498: guanine nucleotide-binding protein G(I)/G(S)/G(O) subunit gamma-10 [K04545]
  106697041: guanine nucleotide-binding protein G(I)/G(S)/G(O) subunit gamma-10 [K04545]
  102432910: guanine nucleotide-binding protein G(I)/G(S)/G(O) subunit gamma-11 [K04546]
  GNG14 (102432599): putative guanine nucleotide-binding protein G(I)/G(S)/G(O) subunit gamma-14 [K04347]
  GNG12 (102428066): guanine nucleotide-binding protein G(I)/G(S)/G(O) subunit gamma-12 [K04347]
  GNG13 (102431853): guanine nucleotide-binding protein G(I)/G(S)/G(O) subunit gamma-13 [K04547]
  102432692: guanine nucleotide-binding protein G(T) subunit gamma-T1 [K04548]
  GNGT2 (102420164): guanine nucleotide-binding protein G(I)/G(S)/G(O) subunit gamma-T2 [K04549]
  COL4A5 (102419751): collagen alpha-5(IV) chain isoform X1 [K06237]
  COL4A2 (102428769): LOW QUALITY PROTEIN: collagen alpha-2(IV) chain [K06237]
  COL4A1 (102428453): LOW QUALITY PROTEIN: collagen alpha-1(IV) chain [K06237]
  COL4A6 (102420284): LOW QUALITY PROTEIN: collagen alpha-6(IV) chain [K06237]
  COL4A3 (102443143): collagen alpha-3(IV) chain [K06237]
  COL4A4 (102416916): collagen alpha-4(IV) chain [K06237]
  LAMA1 (102436659): LOW QUALITY PROTEIN: laminin subunit alpha-1 [K05637]
  LAMA2 (102426930): laminin subunit alpha-2 isoform X1 [K05637]
  LAMA5 (102421945): laminin subunit alpha-5 [K06240]
  106694687: laminin, alpha 3/5 [K06240]
  LAMA3 (102434140): laminin subunit alpha-3 [K06240]
  LAMA4 (102434037): laminin subunit alpha-4 [K06241]
  LAMB1 (102438476): laminin subunit beta-1 isoform X1 [K05636]
  LAMB3 (102420016): laminin subunit beta-3 [K06244]
  LAMB4 (102438166): laminin subunit beta-4 [K06245]
  LAMC1 (102419814): laminin subunit gamma-1 [K05635]
  LAMC2 (102438305): laminin subunit gamma-2 [K06246]
  LAMC3 (102434681): laminin subunit gamma-3 [K06247]
  102433247: laminin, gamma 3 [K06247]
  FN1 (102440437): fibronectin isoform X7 [K05717]
  ITGA2 (102434163): integrin alpha-2 isoform X2 [K06481]
  ITGA2B (102420344): LOW QUALITY PROTEIN: integrin alpha-IIb [K06476]
  ITGA3 (102441901): integrin alpha-3 isoform X1 [K06482]
  ITGA6 (102426340): integrin alpha-6 isoform X1 [K06485]
  ITGAV (102439153): integrin alpha-V [K06487]
  ITGB1 (102438984): integrin beta-1 isoform X1 [K05719]
  PTK2 (102442955): focal adhesion kinase 1 isoform X1 [K05725; EC 2.7.10.2]
  PIK3CD (102422649): LOW QUALITY PROTEIN: phosphatidylinositol 4,5-bisphosphate 3-kinase catalytic subunit delta isoform [K00922; EC 2.7.1.153]
  PIK3CB (102441064): phosphatidylinositol 4,5-bisphosphate 3-kinase catalytic subunit beta isoform isoform X1 [K00922; EC 2.7.1.153]
  PIK3CA (102433534): phosphatidylinositol 4,5-bisphosphate 3-kinase catalytic subunit alpha isoform isoform X1 [K00922; EC 2.7.1.153]
  PIK3R1 (102427890): phosphatidylinositol 3-kinase regulatory subunit alpha isoform X2 [K02649]
  102441522: LOW QUALITY PROTEIN: phosphatidylinositol 3-kinase regulatory subunit beta-like [K02649]
  PIK3R2 (102429230): phosphatidylinositol 3-kinase regulatory subunit beta [K02649]
  PIK3R3 (102426106): phosphatidylinositol 3-kinase regulatory subunit gamma [K02649]
  102419324: LOW QUALITY PROTEIN: phosphatidylinositol 3-kinase regulatory subunit beta-like [K02649]
  PTEN (102428304): phosphatidylinositol 3,4,5-trisphosphate 3-phosphatase and dual-specificity protein phosphatase PTEN isoform X1 [K01110; EC 3.1.3.16, 3.1.3.48, 3.1.3.67]
  NKX3-1 (102435750): homeobox protein Nkx-3.1 [K09348]
  AKT2 (102443221): RAC-beta serine/threonine-protein kinase [K04456; EC 2.7.11.1]
  AKT3 (102439923): RAC-gamma serine/threonine-protein kinase isoform X1 [K04456; EC 2.7.11.1]
  CHUK (102425603): inhibitor of nuclear factor kappa-B kinase subunit alpha isoform X1 [K04467; EC 2.7.11.10]
  IKBKB (102417312): inhibitor of nuclear factor kappa-B kinase subunit beta isoform X4 [K07209; EC 2.7.11.10]
  IKBKG (102436137): NF-kappa-B essential modulator isoform X3 [K07210]
  NFKBIA (102422347): NF-kappa-B inhibitor alpha [K04734]
  NFKB1 (102435748): nuclear factor NF-kappa-B p105 subunit isoform X1 [K02580]
  NFKB2 (102426307): nuclear factor NF-kappa-B p100 subunit [K04469]
  RELA (102424236): transcription factor p65 [K04735]
  PTGS2 (102423775): prostaglandin G/H synthase 2 [K11987; EC 1.14.99.1]
  NOS2 (102424107): LOW QUALITY PROTEIN: nitric oxide synthase, inducible [K13241; EC 1.14.13.39]
  BCL2 (102432611): LOW QUALITY PROTEIN: apoptosis regulator Bcl-2 [K02161]
  BIRC2 (102424628): baculoviral IAP repeat-containing protein 2 isoform X1 [K16060]
  BIRC3 (102424316): baculoviral IAP repeat-containing protein 3 [K16060]
  XIAP (102436922): E3 ubiquitin-protein ligase XIAP [K04725; EC 2.3.2.27]
  BCL2L1 (102443091): bcl-2-like protein 1 [K04570]
  TRAF1 (102441839): TNF receptor-associated factor 1 isoform X3 [K03172]
  TRAF3 (102420724): TNF receptor-associated factor 3 isoform X1 [K03174]
  TRAF4 (102432859): TNF receptor-associated factor 4 [K09848]
  TRAF5 (102436664): TNF receptor-associated factor 5 isoform X1 [K09849]
  TRAF6 (102436804): TNF receptor-associated factor 6 [K03175; EC 2.3.2.27]
  MTOR (102434974): LOW QUALITY PROTEIN: serine/threonine-protein kinase mTOR [K07203; EC 2.7.11.1]
  RPS6KB2 (102429245): ribosomal protein S6 kinase beta-2 isoform X2 [K04688; EC 2.7.11.1]
  RPS6KB1 (102433676): ribosomal protein S6 kinase beta-1 isoform X1 [K04688; EC 2.7.11.1]
  BAD (102437980): bcl2-associated agonist of cell death [K02158]
  FOXO1 (102432268): LOW QUALITY PROTEIN: forkhead box protein O1 [K07201]
  MDM2 (102416898): E3 ubiquitin-protein ligase Mdm2 isoform X1 [K06643; EC 2.3.2.27]
  TP53 (102431418): cellular tumor antigen p53 isoform X2 [K04451]
  CDKN1B (102429961): cyclin-dependent kinase inhibitor 1B [K06624]
  CDKN1A (102439094): cyclin-dependent kinase inhibitor 1 isoform X2 [K06625]
  ABL1 (102433845): LOW QUALITY PROTEIN: tyrosine-protein kinase ABL1 [K06619; EC 2.7.10.2]
  CRK (102440736): adapter molecule crk isoform X1 [K04438]
  CRKL (102420269): crk-like protein isoform X1 [K04438]
  CBL (102420957): E3 ubiquitin-protein ligase CBL [K04707; EC 2.3.2.27]
  STAT5A (102423996): signal transducer and activator of transcription 5A isoform X1 [K11223]
  102424720: signal transducer and activator of transcription 5B [K11224]
  PIM1 (102438580): LOW QUALITY PROTEIN: serine/threonine-protein kinase pim-1 [K04702; EC 2.7.11.1]
  PIM2 (102429522): serine/threonine-protein kinase pim-2 [K08806; EC 2.7.11.1]
  KNG1 (102431641): kininogen-1 [K03898]
  102432691: kininogen-1-like [K03898]
  111825105: kininogen-1-like [K03898]
  102433011: kininogen-1 [K03898]
  102442936: kininogen-2-like [K03898]
  102441373: kininogen-1-like [K03898]
  102432377: kininogen-1-like [K03898]
  EDN1 (102429917): endothelin-1 [K16366]
  BDKRB1 (102425270): LOW QUALITY PROTEIN: B1 bradykinin receptor [K03915]
  BDKRB2 (102424220): B2 bradykinin receptor [K03916]
  EDNRA (102437634): endothelin-1 receptor [K04197]
  EDNRB (102436123): endothelin receptor type B [K04198]
  GNAQ (102424688): guanine nucleotide-binding protein G(q) subunit alpha [K04634]
  GNA11 (102424028): guanine nucleotide-binding protein subunit alpha-11 [K04635]
  102432706: 1-phosphatidylinositol 4,5-bisphosphate phosphodiesterase beta-1 [K05858; EC 3.1.4.11]
  PLCB3 (102438291): 1-phosphatidylinositol 4,5-bisphosphate phosphodiesterase beta-3 [K05858; EC 3.1.4.11]
  PLCB2 (102432440): LOW QUALITY PROTEIN: 1-phosphatidylinositol 4,5-bisphosphate phosphodiesterase beta-2 [K05858; EC 3.1.4.11]
  PLCB1 (102429686): 1-phosphatidylinositol 4,5-bisphosphate phosphodiesterase beta-1 [K05858; EC 3.1.4.11]
  PLCB4 (102441813): 1-phosphatidylinositol 4,5-bisphosphate phosphodiesterase beta-4 isoform X2 [K05858; EC 3.1.4.11]
  PRKCA (102438932): protein kinase C alpha type isoform X2 [K02677; EC 2.7.11.13]
  PRKCB (102428240): protein kinase C beta type [K19662; EC 2.7.11.13]

The pathway described above: Pathways in cancer - Myotis lucifugus (little brown bat)
KEGG pathway mlf05200
Class: Human Diseases > Cancer: overview
